A KEGG organism pathway
Organism: Mucilaginibacter ginsenosidivorax (Prokaryotes > Bacteria > Bacteroidota > Mucilaginibacter)
Genes are placed on KEGG's reference pathway by orthology. The organism may not use every step.

Reaction sequence 1 (genes listed for only part of it):
1) UDP-N-acetyl-alpha-D-glucosamine => UDP-3-O-(3-hydroxytetradecanoyl)-N-acetylglucosamine. (3R)-3-Hydroxytetradecanoyl-[acyl-carrier protein] + UDP-N-acetyl-alpha-D-glucosamine <=> Acyl-carrier protein + UDP-3-O-(3-hydroxytetradecanoyl)-N-acetylglucosamine (R04567, EC 2.3.1.129). Catalysed by UDP-N-acetylglucosamine acyltransferase: lpxA (FSB76_14630).
2) UDP-3-O-(3-hydroxytetradecanoyl)-N-acetylglucosamine => UDP-3-O-(3-hydroxytetradecanoyl)-D-glucosamine. UDP-3-O-(3-hydroxytetradecanoyl)-N-acetylglucosamine + H2O <=> UDP-3-O-(3-hydroxytetradecanoyl)-D-glucosamine + Acetate (R04587, EC 3.5.1.108). Catalysed by UDP-3-O-[3-hydroxymyristoyl] N-acetylglucosamine deacetylase / 3-hydroxyacyl-[acyl-carrier-protein] dehydratase: FSB76_14625.
3) UDP-3-O-(3-hydroxytetradecanoyl)-D-glucosamine => UDP-2,3-bis(3-hydroxytetradecanoyl)glucosamine. UDP-3-O-(3-hydroxytetradecanoyl)-D-glucosamine + (3R)-3-Hydroxytetradecanoyl-[acyl-carrier protein] <=> UDP-2,3-bis(3-hydroxytetradecanoyl)glucosamine + Acyl-carrier protein (R04550, EC 2.3.1.191). Catalysed by UDP-3-O-[3-hydroxymyristoyl] glucosamine N-acyltransferase: lpxD (FSB76_14620).
4) UDP-2,3-bis(3-hydroxytetradecanoyl)glucosamine => Lipid X. UDP-2,3-bis(3-hydroxytetradecanoyl)glucosamine + H2O <=> UMP + Lipid X (R04549, EC 3.6.1.54). Catalysed by UDP-2,3-diacylglucosamine hydrolase: FSB76_13080.
5) UDP-2,3-bis(3-hydroxytetradecanoyl)glucosamine + Lipid X => Lipid A disaccharide. UDP-2,3-bis(3-hydroxytetradecanoyl)glucosamine + Lipid X <=> UDP + Lipid A disaccharide (R04606, EC 2.4.1.182). Catalysed by lipid-A-disaccharide synthase: FSB76_17905.
6) Lipid A disaccharide => 2,3,2'3'-Tetrakis(3-hydroxytetradecanoyl)-D-glucosaminyl-1,6-beta-D-glucosamine 1,4'-bisphosphate. ATP + Lipid A disaccharide <=> ADP + 2,3,2'3'-Tetrakis(3-hydroxytetradecanoyl)-D-glucosaminyl-1,6-beta-D-glucosamine 1,4'-bisphosphate (R04657, EC 2.7.1.130). Catalysed by tetraacyldisaccharide 4'-kinase: lpxK (FSB76_05710).
7) 2,3,2'3'-Tetrakis(3-hydroxytetradecanoyl)-D-glucosaminyl-1,6-beta-D-glucosamine 1,4'-bisphosphate => 3-Deoxy-D-manno-octulosonyl-lipid IV(A). 2,3,2'3'-Tetrakis(3-hydroxytetradecanoyl)-D-glucosaminyl-1,6-beta-D-glucosamine 1,4'-bisphosphate + CMP-3-deoxy-D-manno-octulosonate <=> 3-Deoxy-D-manno-octulosonyl-lipid IV(A) + CMP (R04658, EC 2.4.99.12). Catalysed by 3-deoxy-D-manno-octulosonic-acid transferase: FSB76_12030.
8) 3-Deoxy-D-manno-octulosonyl-lipid IV(A) => KDO2-lipid IVA. 3-Deoxy-D-manno-octulosonyl-lipid IV(A) + CMP-3-deoxy-D-manno-octulosonate <=> KDO2-lipid IVA + CMP (R05074, EC 2.4.99.13). Catalysed by 3-deoxy-D-manno-octulosonic-acid transferase: FSB76_12030.
9) KDO2-lipid IVA => Lauroyl-KDO2-lipid IV(A). Dodecanoyl-[acyl-carrier protein] + KDO2-lipid IVA <=> Lauroyl-KDO2-lipid IV(A) + Acyl-carrier protein (R05146, EC 2.3.1.241). Catalysed by Kdo2-lipid IVA lauroyltransferase/acyltransferase: FSB76_31585.
10) Lauroyl-KDO2-lipid IV(A) => KDO2-lipid A. Reaction R05075. No gene is listed for this step.

Further reactions:
Octadecanoyl-[acyl-carrier protein] + H. pylori KDO2-lipid IVA <=> Stearoyl-KDO2-lipid IVA + Acyl-carrier protein (R12193, EC 2.3.1.-). Catalysed by Kdo2-lipid IVA lauroyltransferase/acyltransferase: FSB76_31585.
3-Deoxy-D-manno-octulosonyl-lipid IV(A) + CMP-3-deoxy-D-manno-octulosonate <=> Di[3-deoxy-D-manno-octulosonyl]-lipid IV(A) + CMP (R06285, EC 2.4.99.13). Catalysed by 3-deoxy-D-manno-octulosonic-acid transferase: FSB76_12030.

Other genes on the map:
FSB76_27260: O-antigen ligase family protein [K02847; EC 2.4.99.26]
FSB76_30430: O-antigen ligase family protein [K02847; EC 2.4.99.26]
FSB76_10675: glycosyltransferase family 9 protein [K02849; EC 2.4.99.25]
FSB76_10680: glycosyltransferase family 9 protein [K02849; EC 2.4.99.25]

The pathway described above: Lipopolysaccharide biosynthesis - Mucilaginibacter ginsenosidivorax
KEGG pathway mgk00540
Class: Metabolism > Glycan biosynthesis and metabolism
